Pathway: Carbon fixation in photosynthetic organisms - Ancylobacter pratisalsi
KEGG pathway apra00710
Organism: Ancylobacter pratisalsi (Prokaryotes > Bacteria > Alphaproteobacteria > Ancylobacter)
Projected from a reference pathway through KEGG orthologs, so not all of it need apply to this organism.
Class: Metabolism > Energy metabolism

[Reductive pentose phosphate cycle (Calvin cycle) (module M00165, complete in this genome)]
1. CO2 + D-Ribulose 1,5-bisphosphate => 3-Phospho-D-glycerate. D-Ribulose 1,5-bisphosphate + CO2 + H2O <=> 2 3-Phospho-D-glycerate (R00024, EC 4.1.1.39). Catalysed by ribulose-bisphosphate carboxylase large chain: G3A50_07765; ribulose-bisphosphate carboxylase small chain: G3A50_07760.
2. 3-Phospho-D-glycerate => 3-Phospho-D-glyceroyl phosphate. ATP + 3-Phospho-D-glycerate <=> ADP + 3-Phospho-D-glyceroyl phosphate (R01512, EC 2.7.2.3). Catalysed by phosphoglycerate kinase: G3A50_06480.
3. 3-Phospho-D-glyceroyl phosphate => D-Glyceraldehyde 3-phosphate. D-Glyceraldehyde 3-phosphate + Orthophosphate + NAD+ <=> 3-Phospho-D-glyceroyl phosphate + NADH + H+ (R01061, EC 1.2.1.12). Catalysed by glyceraldehyde 3-phosphate dehydrogenase (phosphorylating): gap (G3A50_06475).
4. D-Glyceraldehyde 3-phosphate <=> Glycerone phosphate (R01015, EC 5.3.1.1). Catalysed by triosephosphate isomerase (TIM): G3A50_19780.
5. D-Glyceraldehyde 3-phosphate + Glycerone phosphate => D-Fructose 1,6-bisphosphate. D-Fructose 1,6-bisphosphate <=> Glycerone phosphate + D-Glyceraldehyde 3-phosphate (R01068, EC 4.1.2.13). Catalysed by fructose-bisphosphate aldolase, class I: G3A50_06485; fructose-bisphosphate aldolase, class II: G3A50_07770.
6. D-Fructose 1,6-bisphosphate => D-Fructose 6-phosphate. D-Fructose 1,6-bisphosphate + H2O <=> D-Fructose 6-phosphate + Orthophosphate (R00762, EC 3.1.3.11). Catalysed by fructose-1,6-bisphosphatase I: G3A50_07785; fructose-1,6-bisphosphatase II / sedoheptulose-1,7-bisphosphatase: glpX (G3A50_01105).
7. D-Fructose 6-phosphate + D-Glyceraldehyde 3-phosphate <=> D-Erythrose 4-phosphate + D-Xylulose 5-phosphate (R01067, EC 2.2.1.1). Catalysed by transketolase: tkt (G3A50_06470), tkt (G3A50_07775).
8. D-Erythrose 4-phosphate + Glycerone phosphate => Sedoheptulose 1,7-bisphosphate. Sedoheptulose 1,7-bisphosphate <=> Glycerone phosphate + D-Erythrose 4-phosphate (R01829, EC 4.1.2.13). Catalysed by fructose-bisphosphate aldolase, class I: G3A50_06485; fructose-bisphosphate aldolase, class II: G3A50_07770.
9. From the product of step 7: D-Erythrose 4-phosphate + D-Fructose 6-phosphate => Sedoheptulose 7-phosphate + D-Glyceraldehyde 3-phosphate. Sedoheptulose 7-phosphate + D-Glyceraldehyde 3-phosphate <=> D-Erythrose 4-phosphate + D-Fructose 6-phosphate (R08575, EC 2.2.1.2). Catalysed by transaldolase: tal (G3A50_08825).
10. From the product of step 8: Sedoheptulose 1,7-bisphosphate => Sedoheptulose 7-phosphate. Sedoheptulose 1,7-bisphosphate + H2O <=> Sedoheptulose 7-phosphate + Orthophosphate (R01845, EC 3.1.3.11, 3.1.3.37). Catalysed by fructose-1,6-bisphosphatase II / sedoheptulose-1,7-bisphosphatase: glpX.
11. Sedoheptulose 7-phosphate + D-Glyceraldehyde 3-phosphate <=> D-Ribose 5-phosphate + D-Xylulose 5-phosphate (R01641, EC 2.2.1.1). Catalysed by transketolase: tkt.
12. D-Ribose 5-phosphate <=> D-Ribulose 5-phosphate (R01056, EC 5.3.1.6). Catalysed by ribose 5-phosphate isomerase A: rpiA (G3A50_03390).
13. From the product of step 11: D-Xylulose 5-phosphate => D-Ribulose 5-phosphate. D-Ribulose 5-phosphate <=> D-Xylulose 5-phosphate (R01529, EC 5.1.3.1). Catalysed by ribulose-phosphate 3-epimerase: G3A50_07750, G3A50_18725.
14. D-Ribulose 5-phosphate => D-Ribulose 1,5-bisphosphate. ATP + D-Ribulose 5-phosphate <=> ADP + D-Ribulose 1,5-bisphosphate (R01523, EC 2.7.1.19). Catalysed by phosphoribulokinase: G3A50_07780.

[CAM (Crassulacean acid metabolism), dark (module M00168, complete in this genome)]
1. Phosphoenolpyruvate + CO2 => Oxaloacetate. Orthophosphate + Oxaloacetate <=> H2O + Phosphoenolpyruvate + CO2 (R00345, EC 4.1.1.31). Catalysed by phosphoenolpyruvate carboxylase: ppc (G3A50_02715).
2. Oxaloacetate => (S)-Malate. (S)-Malate + NAD+ <=> Oxaloacetate + NADH + H+ (R00342, EC 1.1.1.37). Catalysed by malate dehydrogenase: mdh (G3A50_15025).

[CAM (Crassulacean acid metabolism), light (module M00169, complete in this genome)]
1. (S)-Malate <=> Pyruvate + CO2. (S)-Malate + NADP+ <=> Pyruvate + CO2 + NADPH + H+ (R00216, EC 1.1.1.40). Catalysed by malate dehydrogenase (oxaloacetate-decarboxylating)(NADP+): G3A50_01340.
2. Pyruvate => Phosphoenolpyruvate. ATP + Pyruvate + Orthophosphate <=> AMP + Phosphoenolpyruvate + Diphosphate (R00206, EC 2.7.9.1). Catalysed by pyruvate, orthophosphate dikinase: G3A50_08920.

[Further reactions]
- Oxaloacetate => Phosphoenolpyruvate. ATP + Oxaloacetate <=> ADP + Phosphoenolpyruvate + CO2 (R00341, EC 4.1.1.49). Catalysed by phosphoenolpyruvate carboxykinase (ATP): G3A50_11975.

[Modules complete in this genome]
- CAM (Crassulacean acid metabolism), dark (M00168)
- Reductive pentose phosphate cycle (Calvin cycle) (M00165)
- CAM (Crassulacean acid metabolism), light (M00169)
